1-deoxy-D-xylulose 5-phosphate biosynthesis in Streptomyces oceani

Class: Metabolic intermediate biosynthesis. Proteins placed by automatic annotation (unreviewed entries).

Sub-pathway: 1-deoxy-D-xylulose 5-phosphate from D-glyceraldehyde 3-phosphate and pyruvate
Step 1 of 1: 1-deoxy-D-xylulose-5-phosphate synthase (EC 2.2.1.7). Genes: dxs (AN216_06145, A0A1E7KKH4)
  D-glyceraldehyde 3-phosphate + pyruvate + H(+) = 1-deoxy-D-xylulose 5-phosphate + CO2 [RHEA:12605]
